CTP biosynthesis via de novo pathway in Alsobacter soli

Class: Pyrimidine metabolism. Proteins placed by automatic annotation (unreviewed entries).

Sub-pathway: UDP from UMP (UMPK route)
Step 1 of 1: UMP kinase (EC 2.7.4.22). Genes: pyrH (SLNSH_04055, A0A2T1HXZ2)
  UMP + ATP = UDP + ADP [RHEA:24400]

Sub-pathway: CTP from UDP
Step 2 of 2: CTP synthase (glutamine hydrolyzing) (EC 6.3.4.2). Genes: pyrG (SLNSH_06940, A0A2T1HVQ3)
  UTP + L-glutamine + ATP + H2O = CTP + L-glutamate + ADP + phosphate + 2 H(+) [RHEA:26426]
  L-glutamine + H2O = L-glutamate + NH4(+) [RHEA:15889]
  UTP + NH4(+) + ATP = CTP + ADP + phosphate + 2 H(+) [RHEA:16597]
